DUMP biosynthesis in Neodiprion lecontei

Class: Pyrimidine metabolism. Proteins placed by automatic annotation (unreviewed entries).

Sub-pathway: dUMP from dCTP (dUTP route)
Step 2 of 2: dUTP diphosphatase (EC 3.6.1.23). Genes: LOC107226996 (A0A6J0C843)
  dUTP + H2O = dUMP + diphosphate + H(+) [RHEA:10248]
